Ubiquinone biosynthesis in Trichophyton benhamiae CBS 112371

Class: Cofactor biosynthesis. Proteins placed by automatic annotation (unreviewed entries).

Member: 2-methoxy-6-polyprenyl-1,4-benzoquinol methylase (EC 2.1.1.201). Genes: COQ5 (ARB_01967, D4B0J2)
  a 2-methoxy-6-(all-trans-polyprenyl)benzene-1,4-diol + S-adenosyl-L-methionine = a 5-methoxy-2-methyl-3-(all-trans-polyprenyl)benzene-1,4-diol + S-adenosyl-L-homocysteine + H(+) [RHEA:28286]
Member: 4-hydroxybenzoate polyprenyltransferase (EC 2.5.1.39). Genes: ARB_02651 (D4B2C3)
  an all-trans-polyprenyl diphosphate + 4-hydroxybenzoate = a 4-hydroxy-3-(all-trans-polyprenyl)benzoate + diphosphate [RHEA:44504]
Member: 3-demethoxyubiquinol 3-hydroxylase (EC 1.14.99.60). Genes: COQ7 (ARB_02484, D4B203)
  a 5-methoxy-2-methyl-3-(all-trans-polyprenyl)benzene-1,4-diol + AH2 + O2 = a 3-demethylubiquinol + A + H2O [RHEA:50908]
Member: 2-methoxy-6-polyprenylphenol 4-hydroxylase (EC 1.14.15.46); 4-hydroxy-3-polyprenylbenzoate 5-hydroxylase (EC 1.14.15.45). Genes: COQ6 (ARB_00134, D4AVC5)
  a 2-methoxy-6-(all-trans-polyprenyl)phenol + 2 reduced [2Fe-2S]-[ferredoxin] + O2 + 2 H(+) = a 2-methoxy-6-(all-trans-polyprenyl)benzene-1,4-diol + 2 oxidized [2Fe-2S]-[ferredoxin] + H2O [RHEA:81183]
  a 4-hydroxy-3-(all-trans-polyprenyl)benzoate + 2 reduced [2Fe-2S]-[ferredoxin] + O2 + 2 H(+) = a 3,4-dihydroxy-5-(all-trans-polyprenyl)benzoate + 2 oxidized [2Fe-2S]-[ferredoxin] + H2O [RHEA:81195]
Other members. Genes: ARB_03483 (D4B4U3)
